Mannose type O-glycan biosynthesis - Fomitiporia mediterranea
KEGG pathway fme00515
Organism: Fomitiporia mediterranea (Eukaryotes > Fungi > Basidiomycetes > Agaricomycetes)
The steps and any description are KEGG's general ones. This genome's genes are matched to them by orthology.
Class: Metabolism > Glycan biosynthesis and metabolism

[Reactions]
Dolichyl phosphate D-mannose + [Protein]-L-serine => (Man)1 (Ser/Thr)1. Dolichyl phosphate D-mannose + [Protein]-L-serine <=> Dolichyl phosphate + G13027 (R07620, EC 2.4.1.109). Catalysed by dolichyl-phosphate-mannose-protein mannosyltransferase: FOMMEDRAFT_119247, FOMMEDRAFT_135090, FOMMEDRAFT_16316.
